Peptidoglycan biosynthesis in Amedibacillus dolichus

Class: Cell wall biogenesis. Proteins placed by automatic annotation (unreviewed entries).

Member: D-alanine--D-alanine ligase (EC 6.3.2.4). Genes: ddl (DWZ83_08770, A0A415P556), ddl (DWZ83_07500, A0A415P8N6)
  2 D-alanine + ATP = D-alanyl-D-alanine + ADP + phosphate + H(+) [RHEA:11224]
Member: UDP-N-acetylmuramate dehydrogenase (EC 1.3.1.98). Genes: murB (DWZ83_07985, A0A415P7C4)
  UDP-N-acetyl-alpha-D-muramate + NADP(+) = UDP-N-acetyl-3-O-(1-carboxyvinyl)-alpha-D-glucosamine + NADPH + H(+) [RHEA:12248]
Member: UDP-N-acetylmuramoyl-L-alanine--D-glutamate ligase (EC 6.3.2.9). Genes: murD (DWZ83_01710, A0A415PQN4)
  UDP-N-acetyl-alpha-D-muramoyl-L-alanine + D-glutamate + ATP = UDP-N-acetyl-alpha-D-muramoyl-L-alanyl-D-glutamate + ADP + phosphate + H(+) [RHEA:16429]
Member: UDP-N-acetylglucosamine 1-carboxyvinyltransferase (EC 2.5.1.7). Genes: murA (DWZ83_08690, A0A415P5Y3)
  phosphoenolpyruvate + UDP-N-acetyl-alpha-D-glucosamine = UDP-N-acetyl-3-O-(1-carboxyvinyl)-alpha-D-glucosamine + phosphate [RHEA:18681]
Member: UDP-N-acetylmuramate--L-alanine ligase (EC 6.3.2.8). Genes: murC (DWZ83_04675, A0A415PHS3)
  UDP-N-acetyl-alpha-D-muramate + L-alanine + ATP = UDP-N-acetyl-alpha-D-muramoyl-L-alanine + ADP + phosphate + H(+) [RHEA:23372]
Member: phospho-N-acetylmuramoyl-pentapeptide-transferase (EC 2.7.8.13). Genes: mraY (DWZ83_01705, A0A415PQT3)
  UDP-N-acetyl-alpha-D-muramoyl-L-alanyl-gamma-D-glutamyl-meso-2,6-diaminopimeloyl-D-alanyl-D-alanine + di-trans,octa-cis-undecaprenyl phosphate = di-trans,octa-cis-undecaprenyl diphospho-N-acetyl-alpha-D-muramoyl-L-alanyl-D-glutamyl-meso-2,6-diaminopimeloyl-D-alanyl-D-alanine + UMP [RHEA:28386]
Member: undecaprenyldiphospho-muramoylpentapeptide beta-N-acetylglucosaminyltransferase (EC 2.4.1.227). Genes: murG (DWZ83_07990, A0A415P7E6)
  di-trans,octa-cis-undecaprenyl diphospho-N-acetyl-alpha-D-muramoyl-L-alanyl-D-glutamyl-meso-2,6-diaminopimeloyl-D-alanyl-D-alanine + UDP-N-acetyl-alpha-D-glucosamine = di-trans,octa-cis-undecaprenyl diphospho-[N-acetyl-alpha-D-glucosaminyl-(1->4)]-N-acetyl-alpha-D-muramoyl-L-alanyl-D-glutamyl-meso-2,6-diaminopimeloyl-D-alanyl-D-alanine + UDP + H(+) [RHEA:31227]
Member: lipid II isoglutaminyl synthase (glutamine-hydrolyzing) (EC 6.3.5.13); glutaminase (EC 3.5.1.2). Genes: gatD (DWZ83_07310, A0A415P9R2)
  beta-D-GlcNAc-(1->4)-Mur2Ac(oyl-L-Ala-gamma-D-Glu-L-Lys-D-Ala-D-Ala)-di-trans,octa-cis-undecaprenyl diphosphate + L-glutamine + ATP + H2O = beta-D-GlcNAc-(1->4)-Mur2Ac(oyl-L-Ala-D-isoglutaminyl-L-Lys-D-Ala-D-Ala)-di-trans,octa-cis-undecaprenyl diphosphate + L-glutamate + ADP + phosphate + H(+) [RHEA:57928]
  L-glutamine + H2O = L-glutamate + NH4(+) [RHEA:15889]
Member: lipid II isoglutaminyl synthase (glutamine-hydrolyzing) (EC 6.3.5.13). Genes: murT (DWZ83_07305, A0A415P9R1)
  beta-D-GlcNAc-(1->4)-Mur2Ac(oyl-L-Ala-gamma-D-Glu-L-Lys-D-Ala-D-Ala)-di-trans,octa-cis-undecaprenyl diphosphate + L-glutamine + ATP + H2O = beta-D-GlcNAc-(1->4)-Mur2Ac(oyl-L-Ala-D-isoglutaminyl-L-Lys-D-Ala-D-Ala)-di-trans,octa-cis-undecaprenyl diphosphate + L-glutamate + ADP + phosphate + H(+) [RHEA:57928]
  beta-D-GlcNAc-(1->4)-Mur2Ac(oyl-L-Ala-gamma-D-O-P-Glu-L-Lys-D-Ala-D-Ala)-di-trans,octa-cis-undecaprenyl diphosphate + NH4(+) = beta-D-GlcNAc-(1->4)-Mur2Ac(oyl-L-Ala-D-isoglutaminyl-L-Lys-D-Ala-D-Ala)-di-trans,octa-cis-undecaprenyl diphosphate + phosphate + H(+) [RHEA:57932]
  beta-D-GlcNAc-(1->4)-Mur2Ac(oyl-L-Ala-gamma-D-Glu-L-Lys-D-Ala-D-Ala)-di-trans,octa-cis-undecaprenyl diphosphate + ATP = beta-D-GlcNAc-(1->4)-Mur2Ac(oyl-L-Ala-gamma-D-O-P-Glu-L-Lys-D-Ala-D-Ala)-di-trans,octa-cis-undecaprenyl diphosphate + ADP [RHEA:59488]
Other members. Genes: murE (DWZ83_03645, A0A415PM08), DWZ83_01920 (A0A415PQH9)
